A KEGG organism pathway
Organism: Anaerostipes rhamnosivorans (Prokaryotes > Bacteria > Clostridia > Anaerostipes)
The steps and any description are KEGG's general ones. This genome's genes are matched to them by orthology.

[Reaction sequence 1]
Step 1: 5-Phospho-alpha-D-ribose 1-diphosphate <=> 1-(5-Phospho-D-ribosyl)-ATP. 1-(5-Phospho-D-ribosyl)-ATP + Diphosphate <=> ATP + 5-Phospho-alpha-D-ribose 1-diphosphate (R01071, EC 2.4.2.17). Catalysed by ATP phosphoribosyltransferase: AR1Y2_1598.
Step 2: 1-(5-Phospho-D-ribosyl)-ATP => Phosphoribosyl-AMP. 1-(5-Phospho-D-ribosyl)-ATP + H2O <=> Phosphoribosyl-AMP + Diphosphate (R04035, EC 3.6.1.31). Catalysed by phosphoribosyl-AMP cyclohydrolase / phosphoribosyl-ATP pyrophosphohydrolase: AR1Y2_1601.
Step 3: Phosphoribosyl-AMP => 5-(5-Phospho-D-ribosylaminoformimino)-1-(5-phosphoribosyl)-imidazole-4-carboxamide. Phosphoribosyl-AMP + H2O <=> 5-(5-Phospho-D-ribosylaminoformimino)-1-(5-phosphoribosyl)-imidazole-4-carboxamide (R04037, EC 3.5.4.19). Catalysed by phosphoribosyl-AMP cyclohydrolase / phosphoribosyl-ATP pyrophosphohydrolase: AR1Y2_1601.
Step 4: 5-(5-Phospho-D-ribosylaminoformimino)-1-(5-phosphoribosyl)-imidazole-4-carboxamide <=> N-(5'-Phospho-D-1'-ribulosylformimino)-5-amino-1-(5''-phospho-D-ribosyl)-4-imidazolecarboxamide (R04640, EC 5.3.1.16). Catalysed by phosphoribosylformimino-5-aminoimidazole carboxamide ribotide isomerase: AR1Y2_3283.
Step 5: N-(5'-Phospho-D-1'-ribulosylformimino)-5-amino-1-(5''-phospho-D-ribosyl)-4-imidazolecarboxamide => D-erythro-1-(Imidazol-4-yl)glycerol 3-phosphate. N-(5'-Phospho-D-1'-ribulosylformimino)-5-amino-1-(5''-phospho-D-ribosyl)-4-imidazolecarboxamide + L-Glutamine <=> D-erythro-1-(Imidazol-4-yl)glycerol 3-phosphate + 1-(5'-Phosphoribosyl)-5-amino-4-imidazolecarboxamide + L-Glutamate (R04558, EC 4.3.2.10). Catalysed by imidazole glycerol-phosphate synthase subunit HisF: AR1Y2_2355; imidazole glycerol-phosphate synthase subunit HisH: AR1Y2_2356.
Step 6: D-erythro-1-(Imidazol-4-yl)glycerol 3-phosphate => 3-(Imidazol-4-yl)-2-oxopropyl phosphate. D-erythro-1-(Imidazol-4-yl)glycerol 3-phosphate <=> 3-(Imidazol-4-yl)-2-oxopropyl phosphate + H2O (R03457, EC 4.2.1.19). Catalysed by imidazoleglycerol-phosphate dehydratase: AR1Y2_1600.
Step 7: 3-(Imidazol-4-yl)-2-oxopropyl phosphate <=> L-Histidinol phosphate. L-Histidinol phosphate + 2-Oxoglutarate <=> 3-(Imidazol-4-yl)-2-oxopropyl phosphate + L-Glutamate (R03243, EC 2.6.1.9). Catalysed by histidinol-phosphate aminotransferase: AR1Y2_2731.
Step 8: L-Histidinol phosphate => L-Histidinol. L-Histidinol phosphate + H2O <=> L-Histidinol + Orthophosphate (R03013, EC 3.1.3.15). Catalysed by histidinol-phosphatase (PHP family): AR1Y2_1332.
Step 9: L-Histidinol => L-Histidinal. L-Histidinol + NAD+ <=> L-Histidinal + NADH + H+ (R03012, EC 1.1.1.23). Catalysed by histidinol dehydrogenase: AR1Y2_1599.
Step 10: L-Histidinal => L-Histidine. L-Histidinal + H2O + NAD+ <=> L-Histidine + NADH + H+ (R01163, EC 1.1.1.23). Catalysed by histidinol dehydrogenase: AR1Y2_1599.

[Further reactions]
  Imidazole-4-acetaldehyde => Imidazole-4-acetate. Imidazole-4-acetaldehyde + NAD+ + H2O <=> Imidazole-4-acetate + NADH + H+ (R04065, EC 1.2.1.3). Catalysed by aldehyde dehydrogenase (NAD+): AR1Y2_1835.

The pathway described above: Histidine metabolism - Anaerostipes rhamnosivorans
KEGG pathway arf00340
Class: Metabolism > Amino acid metabolism

[Modules complete in this genome]
  Histidine biosynthesis, PRPP => histidine (M00026)
